A KEGG organism pathway
Organism: Shewanella spartinae (Prokaryotes > Bacteria > other Gammaproteobacteria > Shewanella)
Projected from a reference pathway through KEGG orthologs, so not all of it need apply to this organism.

Genes:
* rppH (K0I31_05235): RNA pyrophosphohydrolase [K08311; EC 3.6.1.-]
* rne (K0I31_08265): ribonuclease E [K08300; EC 3.1.26.12]
* rhlB (K0I31_01730): ATP-dependent RNA helicase RhlB [K03732; EC 5.6.2.7]
* eno (K0I31_06100): phosphopyruvate hydratase [K01689; EC 4.2.1.11]
* pnp (K0I31_14695): polyribonucleotide nucleotidyltransferase [K00962; EC 2.7.7.8]
* K0I31_03085: DEAD/DEAH box helicase [K11927; EC 5.6.2.7]
* K0I31_04820: DEAD/DEAH box helicase [K11927; EC 5.6.2.7]
* K0I31_07540: DEAD/DEAH box helicase [K11927; EC 5.6.2.7]
* K0I31_09730: DEAD/DEAH box helicase [K11927; EC 5.6.2.7]
* K0I31_14455: DEAD/DEAH box helicase [K11927; EC 5.6.2.7]
* K0I31_14585: DEAD/DEAH box helicase [K11927; EC 5.6.2.7]
* rnr (K0I31_17000): ribonuclease R [K12573; EC 3.1.13.1]
* K0I31_02685: DEAD/DEAH box helicase [K05592; EC 5.6.2.7]
* recQ (K0I31_18005): DNA helicase RecQ [K03654; EC 5.6.2.4]
* rho (K0I31_01720): transcription termination factor Rho [K03628]
* dnaK (K0I31_14815): molecular chaperone DnaK [K04043]
* groL (K0I31_02410): chaperonin GroEL [K04077; EC 5.6.1.7]
* hfq (K0I31_02895): RNA chaperone Hfq [K03666]
* ppk1 (K0I31_16035): polyphosphate kinase 1 [K00937; EC 2.7.4.1]
* pcnB (K0I31_16275): polynucleotide adenylyltransferase PcnB [K00970; EC 2.7.7.19]

Name of this pathway: RNA degradation - Shewanella spartinae
KEGG pathway sspa03018
Class: Genetic Information Processing > Folding, sorting and degradation

The correct processing, quality control and turnover of cellular RNA molecules are critical to many aspects in the expression of genetic information. In eukaryotes, two major pathways of mRNA decay exist and both pathways are initiated by poly(A) shortening of the mRNA. In the 5' to 3' pathway, this is followed by decapping which then permits the 5' to 3' exonucleolytic degradation of transcripts. In the 3' to 5' pathway, the exosome, a large multisubunit complex, plays a key role. The exosome exists in archaeal cells, too. In bacteria, endoribonuclease E, a key enzyme involved in RNA decay and processing, organizes a protein complex called degradosome. RNase E or R interacts with the phosphate-dependent exoribonuclease polynucleotide phosphorylase, DEAD-box helicases, and additional factors in the RNA-degrading complex.
